Methionine Metabolism in Tistlia consotensis USBA 355
Subsystem of EMBL GEMs Tistlia consotensis USBA 355, a genome-scale metabolic model of Tistlia consotensis USBA 355. It holds 21 reactions and 22 genes.
The model file names no subsystems; reactions are grouped by the subsystem or pathway that their identifiers have in BiGG, VMH, KEGG or MetaCyc, so a group may be only a fragment of its pathway.

reaction | equation | compartment | EC | gene rule | PMID
HSERTA: Homoserine O trans acetylase | Acetyl-CoA + L-Homoserine <-> CoA + O Acetyl L homoserine | cytosol | 2.3.1.31 | WP_085120780.1 or WP_085123476.1 or WP_085123772.1 or (WP_085120780.1 and WP_085120781.1) | -
AHSERL2: O acetylhomoserine  thiol  lyase | Hydrogen sulfide + O Acetyl L homoserine -> Acetate + H+ + L-Homocysteine | cytosol | 2.5.1.49 | WP_085123476.1 or WP_085124070.1 or WP_085125378.1 | -
AHCi: Adenosylhomocysteinase | S-Adenosyl-L-homocysteine + H2O <-> Adenosine + L-Homocysteine | cytosol | 3.3.1.1 | WP_085120962.1 | -
CYSTS: Cystathionine beta synthase | L-Homocysteine + L-Serine -> L-Cystathionine + H2O | cytosol | 4.2.1.22 | WP_085122619.1 | -
CYSTGL: Cystathionine g lyase | L-Cystathionine + H2O -> 2-Oxobutanoate + L-Cysteine + Ammonium | cytosol | 4.4.1.1 | WP_085122620.1 or WP_085125378.1 | -
METB1: Metb1 | L-Cysteine + O Acetyl L homoserine -> Acetate + L-Cystathionine + H+ | cytosol | 2.5.1.48 | WP_085125378.1 | -
CYSTL: Cystathionine b-lyase | L-Cystathionine + H2O -> L-Homocysteine + Ammonium + Pyruvate | cytosol | 4.4.1.8 | WP_085121680.1 or WP_085123476.1 | -
HCYSMT: Homocysteine S-methyltransferase | S-Adenosyl-L-methionine + L-Homocysteine -> S-Adenosyl-L-homocysteine + H+ + L-Methionine | cytosol | 2.1.1.10 | WP_085120412.1 | -
CYTOM: Cytosine 5 methyltransferase | S-Adenosyl-L-methionine + Cytosine <-> S-Adenosyl-L-homocysteine + H+ + 5-Methylcytosine | cytosol | 2.1.1.37 | - | -
METAT: Methionine adenosyltransferase | ATP + H2O + L-Methionine -> S-Adenosyl-L-methionine + Phosphate + Diphosphate | cytosol | 2.5.1.6 | WP_085125804.1 | -
METGL: Methionine g lyase | H2O + L-Methionine -> 2-Oxobutanoate + Ammonium + Methanethiol | cytosol | 4.4.1.11 | WP_085125378.1 | -
METOX1s: Methionine oxidation (spontaneous) | Hydrogen peroxide + L-Methionine -> H2O + L-Methionine Sulfoxide | cytosol | - | none (spontaneous) | -
METSOXR1: L-methionine-S-oxide reductase | L-Methionine Sulfoxide + Reduced thioredoxin -> H2O + L-Methionine + Oxidized thioredoxin | cytosol | 1.8.4.14 | WP_085121376.1 or WP_085121456.1 or WP_085126299.1 | -
METOX2s: Methionine oxidation 2 (spontaneous) | Hydrogen peroxide + L-Methionine -> H2O + L-methionine-R-sulfoxide | cytosol | - | none (spontaneous) | -
METSOXR2: L-methionine-R-sulfoxide reductase | L-methionine-R-sulfoxide + Reduced thioredoxin -> H2O + L-Methionine + Oxidized thioredoxin | cytosol | 1.8.4.14 | WP_085121376.1 or (WP_085120971.1 and WP_085125049.1) or (WP_085121948.1 and WP_085125049.1) | -
METS: Methionine synthase | 5-Methyltetrahydrofolate + L-Homocysteine -> H+ + L-Methionine + 5,6,7,8-Tetrahydrofolate | cytosol | 2.1.1.13 | WP_085122386.1 or WP_085122600.1 or WP_085126877.1 | -
METS_1: METS | 5-Methyltetrahydrofolate + L-Homocysteine -> L-Methionine + 5,6,7,8-Tetrahydrofolate | cytosol | 2.1.1.13 | WP_085122386.1 | -
SHSL1: O-succinylhomoserine lyase (L-cysteine) | L-Cysteine + O-Succinyl-L-homoserine -> L-Cystathionine + H+ + Succinate | cytosol | 2.5.1.48 | WP_085122620.1 or WP_085123476.1 or WP_085125378.1 or (WP_085122422.1 and WP_085125378.1) | -
HSST: Homoserine O-succinyltransferase | L-Homoserine + Succinyl-CoA -> CoA + O-Succinyl-L-homoserine | cytosol | 2.3.1.46 | - | -
SHSL2r: O-succinylhomoserine lyase (H2S) | Hydrogen sulfide + O-Succinyl-L-homoserine -> H+ + L-Homocysteine + Succinate | cytosol | 2.5.1.48 | WP_085122620.1 or WP_085123476.1 or WP_085125378.1 | -
SHSL4r: O succinylhomoserine lyase  elimination   reversible | H2O + O-Succinyl-L-homoserine -> 2-Oxobutanoate + H+ + Ammonium + Succinate | cytosol | 4.2.99.9 | WP_085122620.1 or WP_085125378.1 or (WP_085122422.1 and WP_085125378.1) | -